Entner-Doudoroff pathway in Klebsiella aerogenes KCTC 2190

Class: Carbohydrate metabolism. Proteins placed by automatic annotation (unreviewed entries).

Member: phosphogluconate dehydratase (EC 4.2.1.12). Genes: edd (EAE_22805, A0A0H3FUH1)
  6-phospho-D-gluconate = 2-dehydro-3-deoxy-6-phospho-D-gluconate + H2O [RHEA:17277]
